Chromatin organisation > DNA methylation > ROS1-mediated DNA demethylation > ROS1-recruitment complex > transposon-derived factor HDP1
Musa acuminata, MapMan bin assignment (PLAZA 5.0)

Identifier: 12.5.3.2.4
Parent bin: Chromatin organisation > DNA methylation > ROS1-mediated DNA demethylation > ROS1-recruitment complex

Genes assigned to this bin (1):
- Ma03_g24450
